A KEGG organism pathway
Organism: Corynebacterium zhongnanshanii (Prokaryotes > Bacteria > Actinomycetota > Corynebacterium)
Derived from the reference map by orthology, which does not show that the pathway is active here.

Reactions
  di-trans,poly-cis-Undecaprenyl diphosphate => di-trans,poly-cis-Undecaprenyl phosphate. di-trans,poly-cis-Undecaprenyl diphosphate + H2O <=> di-trans,poly-cis-Undecaprenyl phosphate + Orthophosphate (R05627, EC 3.6.1.27). Catalysed by undecaprenyl-diphosphatase: IAU67_04345.
  UDP-N-acetyl-D-glucosamine + di-trans,poly-cis-Undecaprenyl phosphate => N-Acetyl-alpha-D-glucosaminyl-diphospho-ditrans,octacis-undecaprenol. UDP-N-acetyl-D-glucosamine + di-trans,poly-cis-Undecaprenyl phosphate <=> N-Acetyl-alpha-D-glucosaminyl-diphospho-ditrans,octacis-undecaprenol + UMP (R12859, EC 2.7.8.33). Catalysed by UDP-GlcNAc:undecaprenyl-phosphate/decaprenyl-phosphate GlcNAc-1-phosphate transferase: IAU67_06085.

Name of this pathway: Teichoic acid biosynthesis - Corynebacterium zhongnanshanii
KEGG pathway czo00552
Class: Metabolism > Glycan biosynthesis and metabolism
